MapMan bin: RNA processing > pre-mRNA splicing > spliceosome-associated non-snRNP factor activities > SMU splicing factor complex > component SMU1
Species: Coffea canephora
Database: MapMan bin assignment (PLAZA 5.0)
Identifier: 16.2.6.10.1
Parent bin: RNA processing > pre-mRNA splicing > spliceosome-associated non-snRNP factor activities > SMU splicing factor complex

Genes assigned to this bin (1):
- Cc10_g16460
